Ethanolamine degradation in Roseicella frigidaeris

Class: Amine and polyamine degradation. Proteins placed by automatic annotation (unreviewed entries).

Member: ethanolamine ammonia-lyase (EC 4.3.1.7). Genes: eutB (DOO78_02660, A0A327MEE6), eutC (DOO78_02655, A0A327MF62)
  ethanolamine = acetaldehyde + NH4(+) [RHEA:15313]
